Target: Armc5
Organism: Rattus norvegicus (translated from human by orthology)
Evidence: text mining, prediction, high-throughput screens or automatic expansion of pathway diagrams; not curated as such by hand
Identifier: Q5PQP9
Protein name: Armadillo repeat-containing protein 5

Text-mined or predicted regulation:
1. Transcription factors without a cited paper, each regulates transcription of Armc5: A0A8I5ZMQ8 [ENCODE-proximal, PAZAR, DoRothEA confidence D]; A6KIC0, Tgif2, Zhx2 [ReMap, DoRothEA confidence D]; Egr1, Ets1, Foxp1, Gata3, Hnf4a, Mitf, Prdm14 [PAZAR, DoRothEA confidence D]